Fatty acid biosynthesis in Cicer arietinum

Class: Lipid metabolism. Proteins placed by automatic annotation (unreviewed entries).

Member: beta-ketoacyl-[acyl-carrier-protein] synthase III (EC 2.3.1.180). Genes: LOC101495913 (A0A1S2XE87), LOC101510511 (A0A1S2YMP0)
  malonyl-[ACP] + acetyl-CoA + H(+) = 3-oxobutanoyl-[ACP] + CO2 + CoA [RHEA:12080]
Member: 3-oxoacyl-[acyl-carrier-protein] reductase (EC 1.1.1.100). Genes: LOC101489757 (A0A1S2YCW9)
  a (3R)-hydroxyacyl-[ACP] + NADP(+) = a 3-oxoacyl-[ACP] + NADPH + H(+) [RHEA:17397]
Member: very-long-chain 3-oxoacyl-CoA synthase (EC 2.3.1.199). Genes: LOC101489769 (A0A1S2XB43), LOC101511065 (A0A1S2XG73), LOC101512360 (A0A1S2XJT1), LOC101493937 (A0A1S2XUT4), LOC101515096 (A0A1S2XVZ3), LOC101494571 (A0A1S2XWS8), LOC101500215 (A0A1S2Y127), LOC101503613 (A0A1S2Y139), LOC101499056 (A0A1S2Y290), LOC101505022 (A0A1S2Y3M3), LOC101515667 (A0A1S2Y6D1), LOC101493328 (A0A1S2Y9A3), LOC101488663 (A0A1S2YKE5), LOC101507746 (A0A1S2YNI0), LOC101508426 (A0A1S2Z202), LOC101505529 (A0A1S2Z530), LOC101496684 (A0A1S3DYF4), LOC101497122 (A0A3Q7XWB1)
  a very-long-chain acyl-CoA + malonyl-CoA + H(+) = a very-long-chain 3-oxoacyl-CoA + CO2 + CoA [RHEA:32727]
Member: very-long-chain (3R)-3-hydroxyacyl-CoA dehydratase (EC 4.2.1.134). Genes: LOC101507943 (A0A1S2YK89), LOC101495386 (A0A1S2YTJ2), LOC101495713 (A0A1S2YTJ5)
  a very-long-chain (3R)-3-hydroxyacyl-CoA = a very-long-chain (2E)-enoyl-CoA + H2O [RHEA:45812]
Other members. Genes: LOC101507139 (A0A1S2XHI9), LOC101496375 (A0A1S2XHL8), LOC101488597 (A0A1S3E037)
